A KEGG organism pathway
Organism: Alosa sapidissima (American shad) (Eukaryotes > Animals > Fishes > other Teleostei)
The steps and any description are KEGG's general ones. This genome's genes are matched to them by orthology.

[Genes]
polr1a (121694944): (RefSeq) DNA-directed RNA polymerase I subunit RPA1 [K02999; EC 2.7.7.6]
polr1h (121695329): DNA-directed RNA polymerase I subunit RPA12 [K03000]
polr1b (121685035): (RefSeq) DNA-directed RNA polymerase I subunit RPA2 isoform X1 [K03002; EC 2.7.7.6]
polr1f (121696218): DNA-directed RNA polymerase I subunit RPA43 [K03004]
polr1e (121723658): DNA-directed RNA polymerase I subunit RPA49 [K03005]
polr2a (121689676): (RefSeq) DNA-directed RNA polymerase II subunit RPB1 [K03006; EC 2.7.7.6]
polr2l (121681772): DNA-directed RNA polymerases I, II, and III subunit RPABC5 [K03007]
polr2j (121692650): DNA-directed RNA polymerase II subunit RPB11 [K03008]
polr2k (121695887): DNA-directed RNA polymerases I, II, and III subunit RPABC4 [K03009]
polr2b (121681267): (RefSeq) DNA-directed RNA polymerase II subunit RPB2 [K03010; EC 2.7.7.6]
polr2c (121724714): DNA-directed RNA polymerase II subunit RPB3 [K03011]
polr2d (121683949): DNA-directed RNA polymerase II subunit RPB4 [K03012]
121709354: DNA-directed RNA polymerases I, II, and III subunit RPABC1 [K03013]
polr2f (121706251): DNA-directed RNA polymerases I, II, and III subunit RPABC2 [K03014]
polr2g (121695086): DNA-directed RNA polymerase II subunit RPB7 [K03015]
polr2h (121677770): DNA-directed RNA polymerases I, II, and III subunit RPABC3 [K03016]
polr3a (121700402): (RefSeq) DNA-directed RNA polymerase III subunit RPC1 isoform X1 [K03018; EC 2.7.7.6]
polr3k (121704507): DNA-directed RNA polymerase III subunit RPC11 [K03019]
polr1d (121694088): DNA-directed RNA polymerases I and III subunit RPAC2 [K03020]
polr3b (121724372): (RefSeq) DNA-directed RNA polymerase III subunit RPC2 [K03021; EC 2.7.7.6]
polr3h (121706327): DNA-directed RNA polymerase III subunit RPC8 [K03022]
polr3gla (121696056): DNA-directed RNA polymerase III subunit RPC7 [K03024]
polr3g (121715821): DNA-directed RNA polymerase III subunit RPC7 [K03024]
polr3glb (121721148): DNA-directed RNA polymerase III subunit RPC7 [K03024]
polr3f (121719559): DNA-directed RNA polymerase III subunit RPC6 [K03025]
zgc:171971 (121699754): DNA-directed RNA polymerase III subunit RPC4 [K03026]
polr3d (121715565): DNA-directed RNA polymerase III subunit RPC4 [K03026]
polr1c (121684861): DNA-directed RNA polymerases I and III subunit RPAC1 [K03027]
polr3e (121700178): DNA-directed RNA polymerase III subunit RPC5 [K14721]
121711686: DNA-directed RNA polymerase III subunit RPC9 [K25304]

The pathway described above: RNA polymerase - Alosa sapidissima (American shad)
KEGG pathway asad03020
Class: Genetic Information Processing > Transcription
